Pathway: Glycerophospholipid metabolism - Marinobacter adhaerens
KEGG pathway mad00564
Organism: Marinobacter adhaerens (Prokaryotes > Bacteria > other Gammaproteobacteria > Marinobacter)
Genes are placed on KEGG's reference pathway by orthology. The organism may not use every step.
Class: Metabolism > Lipid metabolism

Phosphatidylethanolamine (PE) biosynthesis, PA => PS => PE (module M00093, complete in this genome):
Step 1: Phosphatidate => CDP-diacylglycerol. CTP + Phosphatidate <=> Diphosphate + CDP-diacylglycerol (R01799, EC 2.7.7.41). Catalysed by phosphatidate cytidylyltransferase: cdsA (HP15_1171).
Step 2: CDP-diacylglycerol => Phosphatidylserine. CDP-diacylglycerol + L-Serine <=> CMP + Phosphatidylserine (R01800, EC 2.7.8.8). Catalysed by CDP-diacylglycerol---serine O-phosphatidyltransferase: HP15_534.
Step 3: Phosphatidylserine => Phosphatidylethanolamine. Phosphatidylserine <=> Phosphatidylethanolamine + CO2 (R02055, EC 4.1.1.65). Catalysed by phosphatidylserine decarboxylase: psd (HP15_2511).

Further reactions:
Phosphatidylcholine => 1-Acyl-sn-glycero-3-phosphocholine. Phosphatidylcholine + H2O <=> 1-Acyl-sn-glycero-3-phosphocholine + Fatty acid (R01315, EC 3.1.1.4). Catalysed by phospholipase A1/A2: HP15_210; TAG lipase / steryl ester hydrolase / phospholipase A2 / LPA acyltransferase: HP15_1593, HP15_1859.
Phosphatidylcholine => 2-Acyl-sn-glycero-3-phosphocholine. Phosphatidylcholine + H2O <=> 2-Acyl-sn-glycero-3-phosphocholine + Fatty acid (R01316, EC 3.1.1.32). Catalysed by phospholipase A1/A2: HP15_210.
sn-Glycero-3-phosphocholine => sn-Glycerol 3-phosphate + Choline. sn-Glycero-3-phosphocholine + H2O <=> Choline + sn-Glycerol 3-phosphate (R01030, EC 3.1.4.46). Catalysed by glycerophosphoryl diester phosphodiesterase: HP15_2244, HP15_3455.
sn-Glycerol 3-phosphate <=> Glycerone phosphate. sn-Glycerol 3-phosphate + NAD+ <=> Glycerone phosphate + NADH + H+ (R00842, EC 1.1.1.94). Catalysed by glycerol-3-phosphate dehydrogenase (NAD(P)+): HP15_1762.
1-Acyl-sn-glycerol 3-phosphate => Phosphatidate. Phosphatidate + CoA <=> 1-Acyl-sn-glycerol 3-phosphate + Acyl-CoA (R02241, EC 2.3.1.51). Catalysed by 1-acyl-sn-glycerol-3-phosphate acyltransferase: plsC (HP15_3444), lpaT1 (HP15_3372), HP15_3124; TAG lipase / steryl ester hydrolase / phospholipase A2 / LPA acyltransferase: HP15_1593, HP15_1859.
sn-Glycerol 3-phosphate <=> Glycerone phosphate. sn-Glycerol 3-phosphate + NADP+ <=> Glycerone phosphate + NADPH + H+ (R00844, EC 1.1.1.94). Catalysed by glycerol-3-phosphate dehydrogenase (NAD(P)+): HP15_1762.
sn-Glycerol 3-phosphate <=> Glycerone phosphate. sn-Glycerol 3-phosphate + FAD <=> Glycerone phosphate + FADH2 (R00848, EC 1.1.5.3). Catalysed by glycerol-3-phosphate dehydrogenase: HP15_1598, HP15_2168.
sn-Glycerol 3-phosphate => 1-Acyl-sn-glycerol 3-phosphate. sn-Glycerol 3-phosphate + Acyl-CoA <=> 1-Acyl-sn-glycerol 3-phosphate + CoA (R00851, EC 2.3.1.15). Catalysed by glycerol-3-phosphate O-acyltransferase: plsB (HP15_802).
sn-Glycerol 3-phosphate => 1-Acyl-sn-glycerol 3-phosphate. Acyl phosphate + sn-Glycerol 3-phosphate <=> 1-Acyl-sn-glycerol 3-phosphate + Orthophosphate (R12241, EC 2.3.1.275). Catalysed by acyl phosphate:glycerol-3-phosphate acyltransferase: HP15_319.
Phosphatidylserine => 2-Acyl-sn-glycero-3-phosphoserine. Phosphatidylserine + H2O <=> 2-Acyl-sn-glycero-3-phosphoserine + Fatty acid (R04034, EC 3.1.1.32). Catalysed by phospholipase A1/A2: HP15_210.
Ethanolamine <=> Acetaldehyde. Ethanolamine <=> Acetaldehyde + Ammonia (R00749, EC 4.3.1.7). Catalysed by ethanolamine ammonia-lyase large subunit: eutB (HP15_4083); ethanolamine ammonia-lyase small subunit: HP15_4084.
Phosphatidylethanolamine => 1-Acyl-sn-glycero-3-phosphoethanolamine. Phosphatidylethanolamine + H2O <=> 1-Acyl-sn-glycero-3-phosphoethanolamine + Fatty acid (R02053, EC 3.1.1.4). Catalysed by phospholipase A1/A2: HP15_210; TAG lipase / steryl ester hydrolase / phospholipase A2 / LPA acyltransferase: HP15_1593, HP15_1859.
sn-Glycero-3-phosphoethanolamine => Ethanolamine + sn-Glycerol 3-phosphate. sn-Glycero-3-phosphoethanolamine + H2O <=> Ethanolamine + sn-Glycerol 3-phosphate (R01470, EC 3.1.4.46). Catalysed by glycerophosphoryl diester phosphodiesterase: HP15_2244, HP15_3455.
Phosphatidylethanolamine => 2-Acyl-sn-glycero-3-phosphoethanolamine. Phosphatidylethanolamine + H2O <=> 2-Acyl-sn-glycero-3-phosphoethanolamine + Fatty acid (R02054, EC 3.1.1.32). Catalysed by phospholipase A1/A2: HP15_210.
CDP-diacylglycerol => Phosphatidylglycerophosphate. CDP-diacylglycerol + sn-Glycerol 3-phosphate <=> CMP + Phosphatidylglycerophosphate (R01801, EC 2.7.8.5). Catalysed by CDP-diacylglycerol---glycerol-3-phosphate 3-phosphatidyltransferase: pgsA (HP15_1569).
Phosphatidylglycerophosphate => Phosphatidylglycerol. Phosphatidylglycerophosphate + H2O <=> Phosphatidylglycerol + Orthophosphate (R02029, EC 3.1.3.27). Catalysed by phosphatidylglycerophosphatase A: pgpA (HP15_497).
CDP-diacylglycerol + Phosphatidylglycerol => Cardiolipin. Phosphatidylglycerol + CDP-diacylglycerol <=> Cardiolipin + CMP (R02030, EC 2.7.8.41). Catalysed by cardiolipin synthase (CMP-forming): HP15_1301.
Phosphatidylglycerol => Cardiolipin. 2 Phosphatidylglycerol <=> Cardiolipin + Glycerol (R07390, EC 2.7.8.-). Catalysed by cardiolipin synthase A/B: HP15_258.
Phosphatidylglycerol => Cardiolipin. Phosphatidylglycerol + Phosphatidylethanolamine <=> Cardiolipin + Ethanolamine (R11062, EC 2.7.8.-). Catalysed by cardiolipin synthase C: HP15_3737.

Modules complete in this genome:
Phosphatidylethanolamine (PE) biosynthesis, PA => PS => PE (M00093)
